L-homocysteine biosynthesis in Rhizobium lentis

Class: Amino-acid biosynthesis. Proteins placed by automatic annotation (unreviewed entries).

Sub-pathway: L-homocysteine from S-adenosyl-L-homocysteine
Step 1 of 1: adenosylhomocysteinase (EC 3.13.2.1). Genes: ahcY (GGI59_005936, A0A7W8XJT9)
  S-adenosyl-L-homocysteine + H2O = L-homocysteine + adenosine [RHEA:21708]
